Primary bile acid biosynthesis in unclassified Collinsella (metagenomic species pangenome msp_1159)
Subsystem of Gut microbiome atlas model msp_1159, a genome-scale metabolic model of unclassified Collinsella (metagenomic species pangenome msp_1159). It holds 4 reactions.
The model file names no subsystems; reactions are grouped by the subsystem or pathway that their identifiers have in BiGG, VMH, KEGG or MetaCyc, so a group may be only a fragment of its pathway.

1. Taurocholate amidohydrolase (rxn02015), EC 3.5.1.24
   H2O + Taurocholate <-> Taurine + Cholate  (cytosol)

2. chenodeoxycholoyltaurine amidohydrolase (rxn02796), EC 3.5.1.24, 3.5.1.74
   H2O + Taurochenodeoxycholate <-> Taurine + Chenodiol  (cytosol)

3. Glycochenodeoxycholate amidohydrolase (rxn02795), EC 3.5.1.24
   H2O + Glycochenodeoxycholate <-> Glycine + Chenodiol  (cytosol)

4. Glycocholate amidohydrolase (rxn04068), EC 3.5.1.24
   H2O + Glycocholate <-> Glycine + Cholate  (cytosol)